Organism: Oryza sativa ssp. indica
Source: MapMan bin assignment (PLAZA 5.0)

ATPase component (1):
OsR498G0305955100.01

Component ARP5 (1):
OsR498G0100163600.01

Component ARP8 (1):
OsR498G0409456100.01

Component IES6 (1):
OsR498G0407911800.01

Component IES2 (2):
OsR498G0307257200.01, OsR498G1221879200.01

MapMan bin: Chromatin organisation > nucleosome remodeling > INO80 chromatin remodeling complex
Identifier: 12.4.3
Parent bin: Chromatin organisation > nucleosome remodeling
Child terms with annotated genes: Chromatin organisation > nucleosome remodeling > INO80 chromatin remodeling complex > ATPase component Ino80 (1); Chromatin organisation > nucleosome remodeling > INO80 chromatin remodeling complex > component ARP5 (1); Chromatin organisation > nucleosome remodeling > INO80 chromatin remodeling complex > component ARP8 (1); Chromatin organisation > nucleosome remodeling > INO80 chromatin remodeling complex > component IES6 (1); Chromatin organisation > nucleosome remodeling > INO80 chromatin remodeling complex > component IES2 (2)
